Organism: Abyssicoccus albus. Proteins placed by automatic annotation (unreviewed entries).

Sub-pathway: sn-glycerol 3-phosphate from glycerol
Step 1 of 1: glycerol kinase (EC 2.7.1.30). Genes: glpK (EDD62_0541, A0A3N5CFD5)
  glycerol + ATP = sn-glycerol 3-phosphate + ADP + H(+) [RHEA:21644]

Sub-pathway: glycerone phosphate from sn-glycerol 3-phosphate (anaerobic route)
Step 1 of 1: glycerol-3-phosphate dehydrogenase (EC 1.1.5.3). Genes: EDD62_0542 (A0A3N5BJ75)
  a quinone + sn-glycerol 3-phosphate = dihydroxyacetone phosphate + a quinol [RHEA:18977]

Pathway: glycerol degradation via glycerol kinase pathway (polyol metabolism) in Abyssicoccus albus.
